One subsystem of EMBL GEMs Streptacidiphilus albus JL83, a genome-scale metabolic model of Streptacidiphilus albus JL83: 10 reactions and 8 genes.
The model file names no subsystems; reactions are grouped by the subsystem or pathway that their identifiers have in BiGG, VMH, KEGG or MetaCyc, so a group may be only a fragment of its pathway.

- Coenzyme A + H2O -> 2 H+ + Pantetheine 4'-phosphate + Adenosine 3',5'-bisphosphate in the cytosol. Acyl Carrier Protein Synthase (EC 3.6.1.-), encoded by WP_034089588.1.
- Chorismate + H+ + IMP + Phosphoenolpyruvate -> CO2 + 2 Phosphate + Pyruvate + Futalosine in the cytosol. Futalosine synthase, encoded by WP_081983303.1.
- H2O + Futalosine -> Hypoxanthine + De-hypoxanthine futalosine in the cytosol. Futalosine hydrolase (EC 3.2.2.26), no gene assigned.
- 2 S-Adenosyl-L-methionine + 2 Flavodoxin reduced + De-hypoxanthine futalosine -> 2 5'-Deoxyadenosine + 2 Flavodoxin semi oxidized + 2 L-Methionine + Cyclic de-hypoxanthine futalosine in the cytosol. Dehypoxanthinylfutalosine cyclase, encoded by WP_034088967.1 or WP_081983302.1.
- Cyclic de-hypoxanthine futalosine -> 1,4-Dihydroxy-2-naphthoate + D-Glyceraldehyde in the cytosol. 1,4-dihydroxy-6-naphthoate synthase, encoded by WP_034088978.1.
- 4-Amino-5-hydroxymethyl-2-methylpyrimidine + CTP -> 4-Amino-2-methyl-5-phosphomethylpyrimidine + CDP + H+ in the cytosol. Hydroxymethylpyrimidine kinase (CTP), encoded by WP_034090111.1.
- 4-Amino-5-hydroxymethyl-2-methylpyrimidine + UTP -> 4-Amino-2-methyl-5-phosphomethylpyrimidine + H+ + UDP in the cytosol. Hydroxymethylpyrimidine kinase (UTP), encoded by WP_034090111.1.
- 4-Amino-5-hydroxymethyl-2-methylpyrimidine + GTP -> 4-Amino-2-methyl-5-phosphomethylpyrimidine + GDP + H+ in the cytosol. Hydroxymethylpyrimidine kinase (GTP), encoded by WP_034090111.1.
- 2-C-methyl-D-erythritol 2,4-cyclodiphosphate + H+ + Ferredoxin (reduced form 4:2) -> 1-hydroxy-2-methyl-2-(E)-butenyl 4-diphosphate + H2O + Ferredoxin (oxidized form 4:2) in the cytosol. 2C-methyl-D-erythritol 2,4 cyclodiphosphate dehydratase, encoded by WP_034090206.1.
- D-4'-Phosphopantothenate + CTP + L-Cysteine -> N-((R)-4-Phosphopantothenoyl)-L-cysteine + CDP + H+ + Phosphate in the cytosol. Phosphopantothenate-cysteine ligase (EC 6.3.2.5), encoded by WP_034087643.1.

Subsystem: Vitamins and Cofactor Biosynthesis